MapMan bin: Vesicle trafficking > post-Golgi trafficking > vacuolar protein sorting > storage vacuole sorting receptor (RMR)
Species: Arabidopsis thaliana
Database: MapMan bin assignment (PLAZA 5.0)
Identifier: 22.3.3.2
Parent bin: Vesicle trafficking > post-Golgi trafficking > vacuolar protein sorting

Genes assigned to this bin (6):
- AT1G22670 (Protease-associated (PA) RING/U-box zinc finger family protein)
- AT1G35625 (RING/U-box superfamily protein)
- AT1G35630 (Protease-associated (PA) RING/U-box zinc finger family protein)
- AT1G71980 (Protease-associated (PA) RING/U-box zinc finger family protein)
- AT4G09560 (Protease-associated (PA) RING/U-box zinc finger family protein)
- RMR1 (receptor homology region transmembrane domain ring H2 motif protein 1)
